Type VI secretion system in Mesoterricola silvestris W79

Genome GCF_030295405.1 (Acidobacteriota); 12 of 25 orthologous groups present.

- TssA, Type VI secretion system cap component TssA/VasJ/EvfE, contains ImpA_N domain (COG3515): R2J76_RS14720 (WP_316412392.1, 491 aa)
- TssB, Type VI secretion system sheath component TssB/VipA/Hcp2 (COG3516): R2J76_RS14725 (WP_316412393.1, 160 aa)
- TssC, Type VI secretion system sheath component TssC/VipB (COG3517): R2J76_RS14730 (WP_316412394.1, 496 aa)
- TssD, Type VI secretion system tube protein TssD/Hcp (COG3157): R2J76_RS14735 (WP_316412395.1, 162 aa)
- TssE, Type VI secretion system baseplate component TssE (COG3518): R2J76_RS14740 (WP_316412396.1, 138 aa)
- TssF, Type VI secretion system baseplate component TssF/VasA (COG3519): R2J76_RS14745 (WP_316412397.1, 576 aa)
- TssG, Type VI secretion system baseplate component TssG (COG3520): R2J76_RS14750 (WP_316412398.1, 354 aa)
- TssI, Type VI secretion system spike component VgrG/TssI (COG3501): R2J76_RS14760 (WP_316412400.1, 972 aa)
- TssJ, Type VI secretion system outer membrane lipoprotein TssJ/VasD/EvfM/SciN (COG3521): R2J76_RS14700 (WP_316412388.1, 168 aa)
- TssK, Type VI secretion system baseplate component TssK/ImpJ/VasE (COG3522): R2J76_RS14705 (WP_316412389.1, 460 aa)
- TssL, Type VI secretion system membrane component TssL/VasF/DotU (COG3455): R2J76_RS14710 (WP_316412390.1, 255 aa)
- TssM, Type VI secretion system membrane component TssM/ImcF/VasK (COG3523): R2J76_RS14715 (WP_316412391.1, 1159 aa)
Not found in this genome: TssN (COG6047), TssO (COG6048), Fha1 (COG3456), PAAR (COG4104), TagF (COG3913), TagJ (COG4455), TagO (COG6040), Tai4 (COG6045), Tsi6 (COG6042), Tsi6 (COG6043), TsiV (COG6046), Tae4 (COG6044), VasL (COG6041)
